Organism: Sulfuricaulis limicola. Proteins placed by automatic annotation (unreviewed entries).

Sub-pathway: L-valine from pyruvate
Step 1 of 4: acetolactate synthase (EC 2.2.1.6). Genes: SCL_0854 (A0A1B4XED4), SCL_0853 (A0A1B4XEG8)
  2 pyruvate + H(+) = (2S)-2-acetolactate + CO2 [RHEA:25249]
Step 2 of 4: ketol-acid reductoisomerase (NADP(+)) (EC 1.1.1.86); ketol-acid reductoisomerase [NAD(P)(+)] (EC 1.1.1.383). Genes: ilvC (SCL_0855, A0A1B4XEE3)
  (2R)-2,3-dihydroxy-3-methylbutanoate + NADP(+) = (2S)-2-acetolactate + NADPH + H(+) [RHEA:22068]
  (2R,3R)-2,3-dihydroxy-3-methylpentanoate + NADP(+) = (S)-2-ethyl-2-hydroxy-3-oxobutanoate + NADPH + H(+) [RHEA:13493]
Step 3 of 4: dihydroxy-acid dehydratase (EC 4.2.1.9). Genes: ilvD (SCL_1996, A0A1B4XHM2)
  (2R)-2,3-dihydroxy-3-methylbutanoate = 3-methyl-2-oxobutanoate + H2O [RHEA:24809]
  (2R,3R)-2,3-dihydroxy-3-methylpentanoate = (S)-3-methyl-2-oxopentanoate + H2O [RHEA:27694]
Step 4 of 4: branched-chain-amino-acid transaminase (EC 2.6.1.42). Genes: ilvE (SCL_2695, A0A1B4XJJ8)
  L-valine + 2-oxoglutarate = 3-methyl-2-oxobutanoate + L-glutamate [RHEA:24813]
  L-leucine + 2-oxoglutarate = 4-methyl-2-oxopentanoate + L-glutamate [RHEA:18321]
  L-isoleucine + 2-oxoglutarate = (S)-3-methyl-2-oxopentanoate + L-glutamate [RHEA:24801]

Pathway: L-valine biosynthesis (amino-acid biosynthesis) in Sulfuricaulis limicola.
